Pathway: Glycerophospholipid metabolism - Mycobacterium liflandii
KEGG pathway mli00564
Organism: Mycobacterium liflandii (Prokaryotes > Bacteria > Actinomycetota > Mycobacterium)
The steps and any description are KEGG's general ones. This genome's genes are matched to them by orthology.
Class: Metabolism > Lipid metabolism

## Phosphatidylethanolamine (PE) biosynthesis, PA => PS => PE (module M00093, complete in this genome)
Step 1: Phosphatidate => CDP-diacylglycerol. CTP + Phosphatidate <=> Diphosphate + CDP-diacylglycerol (R01799, EC 2.7.7.41). Catalysed by phosphatidate cytidylyltransferase: cdsA (MULP_01987).
Step 2: CDP-diacylglycerol => Phosphatidylserine. CDP-diacylglycerol + L-Serine <=> CMP + Phosphatidylserine (R01800, EC 2.7.8.8). Catalysed by CDP-diacylglycerol---serine O-phosphatidyltransferase: pssA (MULP_00756).
Step 3: Phosphatidylserine => Phosphatidylethanolamine. Phosphatidylserine <=> Phosphatidylethanolamine + CO2 (R02055, EC 4.1.1.65). Catalysed by phosphatidylserine decarboxylase: psd (MULP_00757).

## Further reactions
1,2-Diacyl-sn-glycerol => Phosphatidate. ATP + 1,2-Diacyl-sn-glycerol <=> ADP + Phosphatidate (R02240, EC 2.7.1.107). Catalysed by diacylglycerol kinase (ATP): dagK (MULP_03605).
Phosphatidylcholine => Choline phosphate + 1,2-Diacyl-sn-glycerol. Phosphatidylcholine + H2O <=> 1,2-Diacyl-sn-glycerol + Choline phosphate (R01312, EC 3.1.4.3). Catalysed by phospholipase C: plcB (MULP_03825), plcB_5 (MULP_03907), plcB_1 (MULP_04061), plcB_6 (MULP_04944).
sn-Glycero-3-phosphocholine => sn-Glycerol 3-phosphate + Choline. sn-Glycero-3-phosphocholine + H2O <=> Choline + sn-Glycerol 3-phosphate (R01030, EC 3.1.4.46). Catalysed by glycerophosphoryl diester phosphodiesterase: glpQ2 (MULP_00495), gdpD (MULP_04330), glpQ1 (MULP_05673).
sn-Glycerol 3-phosphate <=> Glycerone phosphate. sn-Glycerol 3-phosphate + NAD+ <=> Glycerone phosphate + NADH + H+ (R00842, EC 1.1.1.94). Catalysed by glycerol-3-phosphate dehydrogenase (NAD(P)+): gpsA2 (MULP_00944), gpdA2 (MULP_01888).
1-Acyl-sn-glycerol 3-phosphate => Phosphatidate. Phosphatidate + CoA <=> 1-Acyl-sn-glycerol 3-phosphate + Acyl-CoA (R02241, EC 2.3.1.51). Catalysed by 1-acyl-sn-glycerol-3-phosphate acyltransferase: MULP_03455.
sn-Glycerol 3-phosphate <=> Glycerone phosphate. sn-Glycerol 3-phosphate + NADP+ <=> Glycerone phosphate + NADPH + H+ (R00844, EC 1.1.1.94). Catalysed by glycerol-3-phosphate dehydrogenase (NAD(P)+): gpsA2, gpdA2.
sn-Glycerol 3-phosphate <=> Glycerone phosphate. sn-Glycerol 3-phosphate + FAD <=> Glycerone phosphate + FADH2 (R00848, EC 1.1.5.3). Catalysed by glycerol-3-phosphate dehydrogenase: glpD2 (MULP_01380), glpD1 (MULP_03602).
sn-Glycerol 3-phosphate => 1-Acyl-sn-glycerol 3-phosphate. sn-Glycerol 3-phosphate + Acyl-CoA <=> 1-Acyl-sn-glycerol 3-phosphate + CoA (R00851, EC 2.3.1.15). Catalysed by glycerol-3-phosphate O-acyltransferase: plsB2 (MULP_04074).
Phosphatidylethanolamine => Ethanolamine phosphate + 1,2-Diacyl-sn-glycerol. Phosphatidylethanolamine + H2O <=> 1,2-Diacyl-sn-glycerol + Ethanolamine phosphate (R02052, EC 3.1.4.3). Catalysed by phospholipase C: plcB, plcB_5, plcB_1, plcB_6.
Ethanolamine <=> Acetaldehyde. Ethanolamine <=> Acetaldehyde + Ammonia (R00749, EC 4.3.1.7). Catalysed by ethanolamine ammonia-lyase large subunit: eutB (MULP_00655); ethanolamine ammonia-lyase small subunit: eutC (MULP_00654).
sn-Glycero-3-phosphoethanolamine => Ethanolamine + sn-Glycerol 3-phosphate. sn-Glycero-3-phosphoethanolamine + H2O <=> Ethanolamine + sn-Glycerol 3-phosphate (R01470, EC 3.1.4.46). Catalysed by glycerophosphoryl diester phosphodiesterase: glpQ2, gdpD, glpQ1.
CDP-diacylglycerol => Phosphatidate. CDP-diacylglycerol + H2O <=> CMP + Phosphatidate (R01797, EC 3.6.1.26). Catalysed by CDP-diacylglycerol pyrophosphatase: cdh (MULP_03712).
CDP-diacylglycerol => Phosphatidylglycerophosphate. CDP-diacylglycerol + sn-Glycerol 3-phosphate <=> CMP + Phosphatidylglycerophosphate (R01801, EC 2.7.8.5). Catalysed by CDP-diacylglycerol---glycerol-3-phosphate 3-phosphatidyltransferase: pgsA3 (MULP_02135).
Phosphatidylglycerol => 1,2-Diacyl-sn-glycerol + 1,2-Diacyl-sn-glycerol. Phosphatidylglycerol + H2O <=> 1,2-Diacyl-sn-glycerol + sn-Glycerol 3-phosphate (R02027, EC 3.1.4.3). Catalysed by phospholipase C: plcB, plcB_5, plcB_1, plcB_6.
CDP-diacylglycerol + Phosphatidylglycerol => Cardiolipin. Phosphatidylglycerol + CDP-diacylglycerol <=> Cardiolipin + CMP (R02030, EC 2.7.8.41). Catalysed by cardiolipin synthase (CMP-forming): pgsA2 (MULP_02447).

## Modules complete in this genome
Phosphatidylethanolamine (PE) biosynthesis, PA => PS => PE (M00093)
